Lipid A biosynthesis in Rathayibacter toxicus 70137

Genome GCF_000875675.1 (Actinomycetota); 1 of 9 orthologous groups present.

- LpxD, UDP-3-O-[3-hydroxymyristoyl] glucosamine N-acyltransferase (COG1044; EC 2.3.1.191): TI83_RS03775 (WP_051210323.1, 167 aa), TI83_RS03780 (WP_042733923.1, 136 aa)
Not found in this genome: LpxA (COG1043), LpxC (COG0774), LpxB (COG0763), LpxK (COG1663), KdsA (COG2877), KdsB (COG1212), KdtA (COG1519), LpxP (COG1560)
